A KEGG organism pathway
Organism: Acidihalobacter aeolianus (Prokaryotes > Bacteria > other Gammaproteobacteria > Acidihalobacter)
The steps and any description are KEGG's general ones. This genome's genes are matched to them by orthology.

Genes
- BJI67_07475: single-stranded-DNA-specific exonuclease RecJ [K07462; EC 3.1.-.-]
- BJI67_11320: single-stranded DNA-binding protein [K03111]
- BJI67_16110: single-stranded DNA-binding protein [K03111]
- BJI67_09465: DNA repair protein RecO [K03584]
- BJI67_09575: recombination protein RecR [K06187]
- BJI67_04160: recombinase RecA [K03553]
- BJI67_02080: DNA polymerase I [K02335; EC 2.7.7.7]
- BJI67_13075: Holliday junction DNA helicase RuvA [K03550]
- BJI67_13070: Holliday junction DNA helicase RuvB [K03551; EC 5.6.2.4]
- BJI67_13080: crossover junction endodeoxyribonuclease RuvC [K01159; EC 3.1.21.10]
- BJI67_15205: ATP-dependent DNA helicase RecG [K03655; EC 5.6.2.4]
- BJI67_02225: hypothetical protein [K03582; EC 3.1.11.5]
- BJI67_02220: exodeoxyribonuclease V subunit gamma [K03583; EC 3.1.11.5]
- BJI67_02230: exodeoxyribonuclease V subunit alpha [K03581; EC 3.1.11.5]
- BJI67_15835: hypothetical protein [K03581; EC 3.1.11.5]
- BJI67_07250: DNA polymerase III subunit alpha [K02337; EC 2.7.7.7]
- BJI67_00010: DNA polymerase III subunit beta [K02338; EC 2.7.7.7]
- BJI67_09585: DNA polymerase III, subunit gamma and tau [K02343; EC 2.7.7.7]
- BJI67_11200: DNA polymerase III subunit delta [K02340; EC 2.7.7.7]
- BJI67_07700: DNA polymerase III subunit delta' [K02341; EC 2.7.7.7]
- BJI67_09950: DNA polymerase III subunit epsilon [K02342; EC 2.7.7.7]
- BJI67_06225: hypothetical protein [K02339; EC 2.7.7.7]
- BJI67_00820: primosomal protein N' [K04066; EC 5.6.2.4]

The pathway described above: Homologous recombination - Acidihalobacter aeolianus
KEGG pathway aaeo03440
Class: Genetic Information Processing > Replication and repair

Homologous recombination (HR) is essential for the accurate repair of DNA double-strand breaks (DSBs), potentially lethal lesions. HR takes place in the late S-G2 phase of the cell cycle and involves the generation of a single-stranded region of DNA, followed by strand invasion, formation of a Holliday junction, DNA synthesis using the intact strand as a template, branch migration and resolution. It is investigated that RecA/Rad51 family proteins play a central role. The breast cancer susceptibility protein Brca2 and the RecQ helicase BLM (Bloom syndrome mutated) are tumor suppressors that maintain genome integrity, at least in part, through HR.
